S-adenosyl-L-methionine biosynthesis in Rhododendron simsii

Class: Amino-acid biosynthesis. Proteins placed by automatic annotation (unreviewed entries).

Sub-pathway: S-adenosyl-L-methionine from L-methionine
Step 1 of 1: methionine adenosyltransferase (EC 2.5.1.6). Genes: RHSIM_Rhsim13G0000600 (A0A834G1Q4), RHSIM_Rhsim11G0100300 (A0A834G575), RHSIM_Rhsim05G0121700 (A0A834H0C3), RHSIM_Rhsim03G0090800 (A0A834HCD9), RHSIM_Rhsim01G0202200 (A0A834HJA8)
  L-methionine + ATP + H2O = S-adenosyl-L-methionine + phosphate + diphosphate [RHEA:21080]
